One subsystem of Gut microbiome atlas model msp_1032, a genome-scale metabolic model of unclassified Clostridiales 6 (metagenomic species pangenome msp_1032): 11 reactions.
The model file names no subsystems; reactions are grouped by the subsystem or pathway that their identifiers have in BiGG, VMH, KEGG or MetaCyc, so a group may be only a fragment of its pathway.

1. ATP:D-ribose 5-phosphotransferase, EC 2.7.1.15
   ATP + D-Ribose => ADP + ribose-5-phosphate  (cytosol)

2. ATP:D-ribose-5-phosphate pyrophosphotransferase, EC 2.7.6.1
   ATP + ribose-5-phosphate => AMP + PRPP  (cytosol)

3. D-Ribose-5-phosphate ketol-isomerase, EC 5.3.1.6
   ribose-5-phosphate <=> D-Ribulose5-phosphate  (cytosol)

4. D-Ribulose-5-phosphate 3-epimerase, EC 5.1.3.1
   D-Ribulose5-phosphate <=> D-Xylulose5-phosphate  (cytosol)

5. D-Xylulose 5-phosphate D-glyceraldehyde-3-phosphate-lyase, EC 4.1.2.9
   Phosphate + H+ + D-Xylulose5-phosphate => H2O + Glyceraldehyde3-phosphate + Acetylphosphate  (cytosol)

6. 2-Deoxy-D-ribose-5-phosphate acetaldehyde-lyase, EC 4.1.2.4
   deoxyribose-5-phosphate <=> Acetaldehyde + Glyceraldehyde3-phosphate  (cytosol)

7. Sedoheptulose-7-phosphate:D-glyceraldehyde-3-phosphate, EC 2.2.1.1
   Glyceraldehyde3-phosphate + Sedoheptulose7-phosphate => ribose-5-phosphate + D-Xylulose5-phosphate  (cytosol)

8. D-Ribose 1,5-phosphomutase, EC 5.4.2.2, 5.4.2.7
   Ribose 1-phosphate <=> ribose-5-phosphate  (cytosol)

9. Sedoheptulose-7-phosphate:D-glyceraldehyde-3-phosphate, EC 2.2.1.2
   Glyceraldehyde3-phosphate + Sedoheptulose7-phosphate <=> D-fructose-6-phosphate + D-Erythrose4-phosphate  (cytosol)

10. beta-D-Glucose:NAD+ 1-oxoreductase, EC 1.1.1.47
   NAD + beta-D-Glucose <=> NADH + H+ + Gluconolactone  (cytosol)

11. beta-D-Glucose:NADP+ 1-oxoreductase, EC 1.1.1.47
   NADP + beta-D-Glucose <=> NADPH + H+ + Gluconolactone  (cytosol)

Subsystem: Pentose phosphate pathway